Salicylic acid signaling

Organism: Picea abies
Source: Plant Reactome R-PAB-6788019

Inferred computationally, by protein orthology, from the curated rice pathway; names of forms and residue numbers follow that pathway's proteins.

Part of: Hormone signaling, transport, and metabolism

Steps (the source gives no order; links and order are inferred where one step's product is used by another):

Step 1: NPR1/NH1 activated by SA and Cu2+
Equation: Cu2+ + ST + MA_14282g0020 => activated NPR1/NH1
Compartment: cytosol
Where:
  ST = salicylate
  activated NPR1/NH1 = complex of Cu2+, ST, MA_14282g0020
Next: step 2

Step 2: Nuclear uptake of activated NPR1/NH1
Equation: activated NPR1/NH1 [cytosol] => activated NPR1/NH1 [nucleoplasm]
Next: step 3

Step 3: TGA2/4 like binds activated NPR1/NH1
Equation: activated NPR1/NH1 + TGA2/4 like => TGA/activated NPR1
Compartment: nucleoplasm
Where:
  TGA2/4 like = any of MA_10431762g0010, Homologues of OS01G0859500
  Homologues of OS01G0859500 = any of MA_101958g0010, MA_130907g0010
  TGA/activated NPR1 = complex of activated NPR1/NH1, TGA2/4 like

Step 4: Cu2+ Salicylic acid activate NPR3/NPR4
Equation: MA_10436930g0020 + Cu2+ + ST => activated NPR3/NPR4
Compartment: cytosol
Where:
  activated NPR3/NPR4 = complex of Cu2+, ST, MA_10436930g0020
Next: step 5

Step 5: Proteasomal degradation of OsNH1/NPR1 like
Inputs: MA_14282g0020
Compartment: cytosol
Activated by: activated NPR3/NPR4

Step 6: Transcription of JAZ8 like
Outputs: JAZ8 like
Compartment: nucleoplasm
Where:
  JAZ8 like = any of Homologues of JAZ (Os03g0180800), Homologues of JAZ1 like (LOC_Os03g28940)
  Homologues of JAZ (Os03g0180800) = any of MA_483708g0010, MA_6326g0010, MA_353910g0010
  Homologues of JAZ1 like (LOC_Os03g28940) = any of MA_29695g0010, MA_6746643g0010, MA_260312g0010, MA_38954g0010, MA_137163g0010

Step 7: Transcription of OSNAC4
Outputs: Homologues of OsNAC4 (Os01g0816100)
Compartment: nucleoplasm
Activated by: Phosphorylated WRKY 45
Where:
  Homologues of OsNAC4 (Os01g0816100) = any of MA_103386g0010, MA_5115g0010, MA_264971g0010, MA_86256g0010, MA_8980g0010, MA_64687g0010

Step 8: SA binds and activates OsMPK6
Equation: ST + Homologues of MPK6(Os10g0533600) => activated MPK6
Compartment: cytosol
Where:
  Homologues of MPK6(Os10g0533600) = any of MA_10432928g0010, MA_10437020g0010
  activated MPK6 = complex of ST, Homologues of MPK6(Os10g0533600)

Step 9: Homologous recombiantion DNA repair (RAD51)
Equation: MA_93267g0010 + DNA breakage => Homologous recombination/ DNA repair
Compartment: nucleoplasm
Activated by: salicylate

Genes (22): MA_101958g0010, MA_103386g0010, MA_10431762g0010, MA_10432928g0010, MA_10436930g0020, MA_10437020g0010, MA_130907g0010, MA_137163g0010, MA_14282g0020, MA_260312g0010, MA_264971g0010, MA_29695g0010, MA_353910g0010, MA_38954g0010, MA_483708g0010, MA_5115g0010, MA_6326g0010, MA_64687g0010, MA_6746643g0010, MA_86256g0010, MA_8980g0010, MA_93267g0010